Organism: Amycolatopsis umgeniensis. Proteins placed by automatic annotation (unreviewed entries).

Other members. Genes: HDA45_004271 (A0A841B6S9)

Pathway: L-ascorbate biosynthesis (cofactor biosynthesis) in Amycolatopsis umgeniensis.
